Redox homeostasis > ascorbate-based redox regulation
Cardamine hirsuta, MapMan bin assignment (PLAZA 5.0)

Identifier: 10.5
Parent bin: Redox homeostasis
Child terms with annotated genes: Redox homeostasis > ascorbate-based redox regulation > ascorbate peroxidase (APX) (9); Redox homeostasis > ascorbate-based redox regulation > monodehydroascorbate reductase (MDAR) (4); Redox homeostasis > ascorbate-based redox regulation > dehydroascorbate reductase (DHAR) (3); Redox homeostasis > ascorbate-based redox regulation > glutathione reductase (GR) (2); Redox homeostasis > ascorbate-based redox regulation > cyt-b561 electron shuttle hemoprotein (CYBASC) (5); Redox homeostasis > ascorbate-based redox regulation > ascorbate metabolism (17)

Redox homeostasis > ascorbate-based redox regulation > ascorbate peroxidase (APX) (9):
- CARHR007700
- CARHR071010
- CARHR084050
- CARHR106960
- CARHR240220
- CARHR243280
- CARHR244360
- CARHR259460
- CARHR260020

Redox homeostasis > ascorbate-based redox regulation > monodehydroascorbate reductase (MDAR) (4):
CARHR047030, CARHR149260, CARHR162750, CARHR209670

Redox homeostasis > ascorbate-based redox regulation > dehydroascorbate reductase (DHAR) (3):
CARHR020120 CARHR196480 CARHR068610

Redox homeostasis > ascorbate-based redox regulation > glutathione reductase (GR) (2):
CARHR100030 CARHR164580

Redox homeostasis > ascorbate-based redox regulation > cyt-b561 electron shuttle hemoprotein (CYBASC) (5):
CARHR265250, CARHR232990, CARHR015260, CARHR025830, CARHR214070

Redox homeostasis > ascorbate-based redox regulation > ascorbate metabolism (17):
CARHR185350, CARHR152160, CARHR076580, CARHR059520, CARHR156640, CARHR248490, CARHR270110, CARHR076880, CARHR141060, CARHR234470, CARHR122970, CARHR241760, CARHR142070, CARHR134630, CARHR201680, CARHR268460, CARHR142100
